Organism: Acidithiobacillus caldus ATCC 51756. Proteins placed by automatic annotation (unreviewed entries).

Sub-pathway: pyridoxal 5'-phosphate from pyridoxine 5'-phosphate
Step 1 of 1: pyridoxal 5'-phosphate synthase (EC 1.4.3.5). Genes: pdxH (Acaty_c0673, A0A059ZSR6)
  pyridoxine 5'-phosphate + O2 = pyridoxal 5'-phosphate + H2O2 [RHEA:15149]
  pyridoxamine 5'-phosphate + O2 + H2O = pyridoxal 5'-phosphate + H2O2 + NH4(+) [RHEA:15817]

Pathway: pyridoxal 5'-phosphate salvage (cofactor metabolism) in Acidithiobacillus caldus ATCC 51756.
